MapMan bin: Cell cycle organisation > germline development
Species: Musa acuminata
Database: MapMan bin assignment (PLAZA 5.0)
Identifier: 13.7
Parent bin: Cell cycle organisation
Child terms with annotated genes: Cell cycle organisation > germline development > male germ cell division (6); Cell cycle organisation > germline development > gamete fusion (5); Cell cycle organisation > germline development > central cell fertilization (1); Cell cycle organisation > germline development > embryogenesis (7)

Cell cycle organisation > germline development > male germ cell division (6):
Ma02_g01260, Ma03_g02120, Ma03_g33710, Ma04_g20120, Ma04_g36780, Ma08_g25180

Cell cycle organisation > germline development > gamete fusion (5):
Ma06_g27500, Ma10_g18750, Ma08_g15310, Ma01_g12070, Ma09_g13050

Cell cycle organisation > germline development > central cell fertilization (1):
Ma08_g29640

Cell cycle organisation > germline development > embryogenesis (7):
Ma03_g30200, Ma03_g32040, Ma01_g07730, Ma08_g04600, Ma03_g03920, Ma02_g10670, Ma06_g05970
